GA12 biosynthesis

Organism: Phaseolus vulgaris
Source: CommonbeanCyc enzyme list, placed on PMN pathways by enzyme name (computationally predicted pathway/genome database)

Steps:
1. H+ + ent-kaurene + dioxygen + NADPH => H2O + NADP+ + ent-kaurenol (EC 1.14.13.78; 1.14.13.78-RXN)
   enzyme: ent-kaur-16-ene oxidase, encoded by Phvul.005G183600
2. ent-kaurenol + NADPH + H+ + dioxygen => ent-kaurenal + NADP+ + 2 H2O (EC 1.14.13.78; RXN-5242)
   enzyme: ent-kaurenol 19-dehydrogenase, encoded by Phvul.005G183600
3. ent-kaurenal + NADPH + dioxygen => ent-kaur-16-en-19-oate + NADP+ + H2O (EC 1.14.13.78; RXN-7580)
   enzyme: ent-kaurenal 19-hydroxylase, encoded by Phvul.005G183600
4. H+ + ent-kaur-16-en-19-oate + dioxygen + NADPH => ent-7α-hydroxykaur-16-en-19-oate + H2O + NADP+ (EC 1.14.13.79; 1.14.13.79-RXN)
   enzyme: ent-kaurenoate monooxygenase, encoded by Phvul.006G123500, Phvul.006G123600, Phvul.010G131100
5. ent-7α-hydroxykaur-16-en-19-oate + NADPH + H+ + dioxygen => gibberellin A12-aldehyde + NADP+ + 2 H2O (EC 1.14.13.79; RXN1F-160)
   no enzyme is linked to this step in the database
6. gibberellin A12-aldehyde + NADPH + dioxygen => gibberellin A12 + NADP+ + H2O (EC 1.14.13.79; RXN1F-161)
   enzyme: GA12-aldehyde monooxygenase, encoded by Phvul.006G123500, Phvul.006G123600, Phvul.010G131100

Genes (4): Phvul.005G183600, Phvul.006G123500, Phvul.006G123600, Phvul.010G131100

Identifier: PWY-5034
Synonyms: gibberellin A12 biosynthesis
Pathway class: Gibberellin and Gibberellin Precursor Biosynthesis
Part of: superpathway of gibberellin GA12 biosynthesis
Linked pathways: gibberellin A12 -> gibberellin biosynthesis I (non C-3, non C-13 hydroxylation) -> gibberellin biosynthesis II (early C-3 hydroxylation) -> gibberellin biosynthesis III (early C-13 hydroxylation); ent-kaurene -> ent-kaurene biosynthesis I
Evidence in the reference record: experimental
References: PMID 12805613

Summary (from the reference record of this pathway):
General information: The conversion of ent-kaurene into GA12 is the second step in the gibberellin biosynthesis pathway. In higher plants, this process occurs in the endoplasmic reticulum. This conversion requires six oxidation steps performed by two multifunctional enzymes: ent-kaurene oxidase, a membrane-associated cytochrome P450 monooxygenase and ent-kaurenoic acid oxidase another P450. The former catalyzes the sequential oxidation of the C-19 methyl group of ent-kaurene via the alcohol and the aldehyde to the carboxylic acid ent-kaurenoic acid; the latter catalyzes the triple oxidation of ent-kaurenoic acid first on C-7, then on C-6 (this step involves the contraction of ring B from six C atoms to five, thereby transforming the ent-kaurane carbon skeleton to the ent-gibberellane structure) and C-7 again to form GA12. GA12 is a branch point gibberellin in higher plants, further undergoing various oxidations and cyclizations to form the whole spectrum of gibberellins.
